A KEGG organism pathway
Organism: Thermogutta terrifontis (Prokaryotes > Bacteria > Planctomycetota > Thermogutta)
The steps and any description are KEGG's general ones. This genome's genes are matched to them by orthology.

## Genes
  THTE_3517: DNA-directed RNA polymerase beta subunit [K03043; EC 2.7.7.6]
  THTE_3518: DNA-directed RNA polymerase beta' subunit [K03046; EC 2.7.7.6]
  THTE_1412: DNA-directed RNA polymerase alpha subunit [K03040; EC 2.7.7.6]
  THTE_2238: DNA-directed RNA polymerase alpha subunit domain [K03040; EC 2.7.7.6]
  THTE_0050: hypothetical protein [K03060; EC 2.7.7.6]

This pathway is RNA polymerase - Thermogutta terrifontis.
KEGG pathway ttf03020
Class: Genetic Information Processing > Transcription
